Fructose and mannose metabolism - Bombus terrestris (buff-tailed bumblebee)
KEGG pathway bter00051
Organism: Bombus terrestris (buff-tailed bumblebee) (Eukaryotes > Animals > Insects > Hymenoptera)
Genes are placed on KEGG's reference pathway by orthology. The organism may not use every step.
Class: Metabolism > Carbohydrate metabolism

## GDP-Man biosynthesis, Man => GDP-Man (module M01015, complete in this genome)
1) D-Mannose => D-Mannose 6-phosphate. ATP + D-Mannose <=> ADP + D-Mannose 6-phosphate (R01326, EC 2.7.1.1). Catalysed by hexokinase: 100646701, Hex-A (100644228).
2) D-Mannose 6-phosphate <=> D-Mannose 1-phosphate (R01818, EC 5.4.2.8). Catalysed by phosphomannomutase: Pmm2 (100645883).
3) D-Mannose 1-phosphate => GDP-mannose. GTP + D-Mannose 1-phosphate <=> Diphosphate + GDP-mannose (R00885, EC 2.7.7.13). Catalysed by mannose-1-phosphate guanylyltransferase: Gmppa (100650129), Gmppb (100642223).

## GDP-L-Fuc biosynthesis, GDP-Man => GDP-L-Fuc (module M01016, complete in this genome)
1) GDP-mannose => GDP-4-dehydro-6-deoxy-D-mannose. GDP-mannose <=> GDP-4-dehydro-6-deoxy-D-mannose + H2O (R00888, EC 4.2.1.47). Catalysed by GDPmannose 4,6-dehydratase: Gmd (100647338).
2) GDP-4-dehydro-6-deoxy-D-mannose => GDP-L-fucose. GDP-L-fucose + NADP+ <=> GDP-4-dehydro-6-deoxy-D-mannose + NADPH + H+ (R05692, EC 1.1.1.271). Catalysed by GDP-L-fucose synthase: Gmer (100645463).

## Further reactions
- D-Fructose 6-phosphate <=> D-Mannose 6-phosphate. D-Mannose 6-phosphate <=> D-Fructose 6-phosphate (R00772, EC 5.3.1.8). Catalysed by mannose-6-phosphate isomerase: Mpi (100647034).
- D-Fructose => D-Fructose 6-phosphate. ATP + D-Fructose <=> ADP + D-Fructose 6-phosphate (R00760, EC 2.7.1.1). Catalysed by hexokinase: 100646701, Hex-A.
- D-Fructose 6-phosphate => D-Fructose 1,6-bisphosphate. ATP + D-Fructose 6-phosphate <=> ADP + D-Fructose 1,6-bisphosphate (R00756, EC 2.7.1.11). Catalysed by 6-phosphofructokinase 1: Pfk (100648793).
- D-Fructose 1,6-bisphosphate => D-Fructose 6-phosphate. D-Fructose 1,6-bisphosphate + H2O <=> D-Fructose 6-phosphate + Orthophosphate (R00762, EC 3.1.3.11). Catalysed by fructose-1,6-bisphosphatase I: fbp (100650704).
- D-Fructose 1,6-bisphosphate <=> D-Glyceraldehyde 3-phosphate. D-Fructose 1,6-bisphosphate <=> Glycerone phosphate + D-Glyceraldehyde 3-phosphate (R01068, EC 4.1.2.13). Catalysed by fructose-bisphosphate aldolase, class I: 100644112, Ald1 (100646763).
- D-Glyceraldehyde 3-phosphate <=> Glycerone phosphate (R01015, EC 5.3.1.1). Catalysed by triosephosphate isomerase (TIM): Tpi (100645419).
- beta-D-Fructose 2,6-bisphosphate => D-Fructose 6-phosphate. beta-D-Fructose 2,6-bisphosphate + H2O <=> D-Fructose 6-phosphate + Orthophosphate (R00763, EC 3.1.3.46). Catalysed by 6-phosphofructo-2-kinase / fructose-2,6-biphosphatase 2: Pfrx (100651694).
- D-Fructose => D-Fructose 1-phosphate. ATP + D-Fructose <=> ADP + D-Fructose 1-phosphate (R00866, EC 2.7.1.3). Catalysed by ketohexokinase: 100645568.
- D-Fructose 1-phosphate <=> Glycerone phosphate + D-Glyceraldehyde (R02568, EC 4.1.2.13). Catalysed by fructose-bisphosphate aldolase, class I: 100644112, Ald1.
- D-Glyceraldehyde => D-Glyceraldehyde 3-phosphate. ATP + D-Glyceraldehyde <=> ADP + D-Glyceraldehyde 3-phosphate (R01059, EC 2.7.1.28). Catalysed by triose/dihydroxyacetone kinase / FAD-AMP lyase (cyclizing): 100647598.
- D-Sorbitol <=> D-Fructose. D-Sorbitol + NAD+ <=> D-Fructose + NADH + H+ (R00875, EC 1.1.1.14). Catalysed by L-iditol 2-dehydrogenase: 100645107.
- D-Sorbitol <=> alpha-D-Glucose. D-Sorbitol + NADP+ <=> alpha-D-Glucose + NADPH + H+ (R01787, EC 1.1.1.21). Catalysed by aldehyde reductase: 100652140, 105666547.
- L-Fuconate => 2-Dehydro-3-deoxy-L-fuconate. L-Fuconate <=> 2-Dehydro-3-deoxy-L-fuconate + H2O (R03688, EC 4.2.1.68). Catalysed by L-fuconate dehydratase: 100649629.

## Compounds on the reference map, across all species
D-Fructose 6-phosphate; D-Fructose; GDP-mannose; Glycerone phosphate; D-Glyceraldehyde 3-phosphate; D-Mannose; (S)-Lactate; L-Sorbose; alpha-D-Glucose; D-Mannose 6-phosphate; GDP-L-fucose; D-Fructose 1,6-bisphosphate; Mannitol; (S)-Lactaldehyde; Mannan; L-Rhamnose; D-Glyceraldehyde; D-Mannose 1-phosphate; D-Mannitol 1-phosphate; beta-D-Fructose 2,6-bisphosphate; D-Sorbitol; L-Rhamnulose; GDP-D-mannuronate; L-Fucose; D-Fructose 1-phosphate; Sorbitol 6-phosphate; L-Fuculose 1-phosphate; L-Rhamnulose 1-phosphate; GDP-4-dehydro-6-deoxy-D-mannose; Fructan; D-Allose; L-Fuconate; L-Fuculose; (Alginate)n; L-Rhamnonate; L-Rhamnofuranose; 1,4-beta-D-Mannan; Sorbose 1-phosphate; D-Allose 6-phosphate; GDP-6-deoxy-D-talose; L-Fucose 1-phosphate; L-Rhamnono-1,4-lactone; GDP-6-deoxy-D-mannose; beta-D-Fructose 2-phosphate; 2-Dehydro-3-deoxy-L-fuconate; 2-Dehydro-3-deoxy-L-rhamnonate; (beta-D-Mannuronate)n; Oligouronide with 4-deoxy-alpha-L-erythro-hex-4-enopyranuronosyl group; ADP-mannose; 2-(alpha-D-Mannosyl)-3-phosphoglycerate; 2-O-(alpha-D-Mannosyl)-D-glycerate; L-Fucono-1,5-lactone; D-Allulose 6-phosphate; 2,4-Diketo-3-deoxy-L-fuconate; beta-L-Fucopyranose

## Modules complete in this genome
- GDP-L-Fuc biosynthesis, GDP-Man => GDP-L-Fuc (M01016)
- GDP-Man biosynthesis, Man => GDP-Man (M01015)
- GDP-Man biosynthesis, Fru-6P => GDP-Man (M01000)

## Related pathways
- Glycolysis / Gluconeogenesis; Galactose metabolism; Ascorbate and aldarate metabolism; N-Glycan biosynthesis; Amino sugar and nucleotide sugar metabolism; Pyruvate metabolism
